Organism: Marinobacter adhaerens HP15. Proteins placed by automatic annotation (unreviewed entries).

Sub-pathway: L-tryptophan from chorismate
Step 1 of 5: anthranilate synthase (EC 4.1.3.27). Genes: trpE (HP15_3288, E4PQZ5)
  chorismate + L-glutamine = anthranilate + pyruvate + L-glutamate + H(+) [RHEA:21732]
Step 2 of 5: anthranilate phosphoribosyltransferase (EC 2.4.2.18). Genes: trpD (HP15_3290, E4PQZ7)
  N-(5-phospho-beta-D-ribosyl)anthranilate + diphosphate = 5-phospho-alpha-D-ribose 1-diphosphate + anthranilate [RHEA:11768]
Step 3 of 5: phosphoribosylanthranilate isomerase (EC 5.3.1.24). Genes: trpF (HP15_1828, E4PPA5)
  N-(5-phospho-beta-D-ribosyl)anthranilate = 1-(2-carboxyphenylamino)-1-deoxy-D-ribulose 5-phosphate [RHEA:21540]
Step 4 of 5: indole-3-glycerol-phosphate synthase (EC 4.1.1.48). Genes: trpC (HP15_3291, E4PQZ8)
  1-(2-carboxyphenylamino)-1-deoxy-D-ribulose 5-phosphate + H(+) = (1S,2R)-1-C-(indol-3-yl)glycerol 3-phosphate + CO2 + H2O [RHEA:23476]
Step 5 of 5: tryptophan synthase (EC 4.2.1.20). Genes: trpB (HP15_2941, E4PN72), trpA (HP15_1826, E4PPA3), trpB (HP15_1827, E4PPA4)
  (1S,2R)-1-C-(indol-3-yl)glycerol 3-phosphate + L-serine = D-glyceraldehyde 3-phosphate + L-tryptophan + H2O [RHEA:10532]

Pathway: L-tryptophan biosynthesis (amino-acid biosynthesis) in Marinobacter adhaerens HP15.
